Organism: Helianthus annuus
Source: MapMan bin assignment (PLAZA 5.0)

Genes assigned to this bin (2):
- HanXRQChr13g0403921
- HanXRQChr02g0056491

MapMan bin: Chromatin organisation > post-translational histone modification > histone lysine methylation > JmjC group histone demethylase activities > histone demethylase (PKDM12)
Identifier: 12.3.3.8.8
Parent bin: Chromatin organisation > post-translational histone modification > histone lysine methylation > JmjC group histone demethylase activities
